Base excision repair - Desulfococcus multivorans
KEGG pathway dml03410
Organism: Desulfococcus multivorans (Prokaryotes > Bacteria > Thermodesulfobacteriota > Desulfococcus)
Projected from a reference pathway through KEGG orthologs, so not all of it need apply to this organism.
Class: Genetic Information Processing > Replication and repair

Genes
* nth (Dmul_12830): Nth: endonuclease III [K10773; EC 3.2.2.-, 4.2.99.18]
* Dmul_09120: uracil DNA glycolyase superfamily protein [K10800; EC 3.2.2.-]
* mutY (Dmul_13300): MutY: A/G-specific adenine glycosylase [K03575; EC 3.2.2.31]
* Dmul_23250: uracil DNA glycolyase superfamily protein [K21929; EC 3.2.2.27]
* exoA (Dmul_17330): ExoA: exodeoxyribonuclease [K01142; EC 3.1.11.2]
* nfo (Dmul_35800): Nfo: endonuclease IV [K01151; EC 3.1.21.2]
* polA (Dmul_05720): PolA: DNA polymerase I [K02335; EC 2.7.7.7]
* recJ (Dmul_24300): RecJ: single.stranded-DNA-specific exonuclease [K07462; EC 3.1.-.-]
* ligA (Dmul_12320): LigA: DNA ligase [K01972; EC 6.5.1.2]
